Chlorophyll biosynthesis in Micractinium conductrix

Class: Porphyrin-containing compound metabolism. Proteins placed by automatic annotation (unreviewed entries).

Member: protochlorophyllide reductase (EC 1.3.1.33). Genes: C2E20_2154 (A0A2P6VKB3)
  chlorophyllide a + NADP(+) = protochlorophyllide a + NADPH + H(+) [RHEA:11132]
Member: magnesium chelatase (EC 6.6.1.1). Genes: g514 (C2E20_0514, A0A2P6VR60)
  protoporphyrin IX + Mg(2+) + ATP + H2O = Mg-protoporphyrin IX + ADP + phosphate + 3 H(+) [RHEA:13961]
Member: magnesium-protoporphyrin IX monomethyl ester (oxidative) cyclase (EC 1.14.13.81). Genes: C2E20_8815 (A0A2P6V0B4), g722 (C2E20_0722, A0A2P6VQN2), g723 (C2E20_0723, A0A2P6VSA3)
  Mg-protoporphyrin IX 13-monomethyl ester + 3 NADPH + 3 O2 + 2 H(+) = 3,8-divinyl protochlorophyllide a + 3 NADP(+) + 5 H2O [RHEA:33235]
Other members. Genes: C2E20_3685 (A0A2P6VGB3)
